Organism: Geomicrobium halophilum. Proteins placed by automatic annotation (unreviewed entries).

Sub-pathway: glycine from L-serine
Step 1 of 1: glycine hydroxymethyltransferase (EC 2.1.2.1). Genes: glyA (HNR44_002453, A0A841PNX7), glyA (HNR44_000212, A0A841PVN2)
  (6R)-5,10-methylene-5,6,7,8-tetrahydrofolate + glycine + H2O = (6S)-5,6,7,8-tetrahydrofolate + L-serine [RHEA:15481]

Pathway: glycine biosynthesis (amino-acid biosynthesis) in Geomicrobium halophilum.
